Amino sugar and nucleotide sugar metabolism - Pseudopodoces humilis (Tibetan ground-tit)
KEGG pathway phi00520
Organism: Pseudopodoces humilis (Tibetan ground-tit) (Eukaryotes > Animals > Birds > Passeriformes)
The steps and any description are KEGG's general ones. This genome's genes are matched to them by orthology.
Class: Metabolism > Glycan biosynthesis and metabolism

UDP-GlcNAc biosynthesis, eukaryotes, Fru-6P => UDP-GlcNAc (module M00892, complete in this genome):
(1) D-Fructose 6-phosphate => D-Glucosamine 6-phosphate. L-Glutamine + D-Fructose 6-phosphate <=> L-Glutamate + D-Glucosamine 6-phosphate (R00768, EC 2.6.1.16). Catalysed by glutamine---fructose-6-phosphate transaminase (isomerizing): GFPT2 (102107173), GFPT1 (102107995).
(2) D-Glucosamine 6-phosphate => N-Acetyl-D-glucosamine 6-phosphate. Acetyl-CoA + D-Glucosamine 6-phosphate <=> CoA + N-Acetyl-D-glucosamine 6-phosphate (R02058, EC 2.3.1.4). Catalysed by glucosamine-phosphate N-acetyltransferase: GNPNAT1 (102110916).
(3) N-Acetyl-D-glucosamine 6-phosphate <=> N-Acetyl-alpha-D-glucosamine 1-phosphate (R08193, EC 5.4.2.3). Catalysed by phosphoacetylglucosamine mutase: PGM3 (102100109).
(4) N-Acetyl-alpha-D-glucosamine 1-phosphate => UDP-N-acetyl-alpha-D-glucosamine. UTP + N-Acetyl-alpha-D-glucosamine 1-phosphate <=> Diphosphate + UDP-N-acetyl-alpha-D-glucosamine (R00416, EC 2.7.7.23). Catalysed by UDP-N-acetylglucosamine/UDP-N-acetylgalactosamine diphosphorylase: UAP1L1 (102104590), UAP1 (102107795).

UDP-Glc biosynthesis, Glc => UDP-Glc (module M00549, complete in this genome):
(1) alpha-D-Glucose => alpha-D-Glucose 6-phosphate. ATP + alpha-D-Glucose <=> ADP + alpha-D-Glucose 6-phosphate (R01786, EC 2.7.1.1, 2.7.1.2). Catalysed by hexokinase: 102099289, HK1 (102099472), HK3 (102100727), HK2 (102107271); glucokinase: GCK (102105464).
(2) alpha-D-Glucose 6-phosphate <=> D-Glucose 1-phosphate. D-Glucose 1-phosphate <=> alpha-D-Glucose 6-phosphate (R00959, EC 5.4.2.2). Catalysed by phosphoglucomutase: PGM1 (102100121); phosphoglucomutase / phosphopentomutase: PGM2 (102108856).
(3) D-Glucose 1-phosphate <=> UDP-glucose. UTP + D-Glucose 1-phosphate <=> Diphosphate + UDP-glucose (R00289, EC 2.7.7.9). Catalysed by UTP--glucose-1-phosphate uridylyltransferase: UGP2 (102108581).

GDP-Man biosynthesis, Man => GDP-Man (module M01015, complete in this genome):
(1) D-Mannose => D-Mannose 6-phosphate. ATP + D-Mannose <=> ADP + D-Mannose 6-phosphate (R01326, EC 2.7.1.1). Catalysed by hexokinase: 102099289, HK1, HK3, HK2.
(2) D-Mannose 6-phosphate <=> D-Mannose 1-phosphate (R01818, EC 5.4.2.8). Catalysed by phosphomannomutase: PMM1 (102105633), PMM2 (102112993).
(3) D-Mannose 1-phosphate <=> GDP-mannose. GTP + D-Mannose 1-phosphate <=> Diphosphate + GDP-mannose (R00885, EC 2.7.7.13). Catalysed by mannose-1-phosphate guanylyltransferase: GMPPB (102101590), GMPPA (102104509).

UDP-Gal biosynthesis, Gal => UDP-Gal (module M00554, complete in this genome):
(1) alpha-D-Galactose => alpha-D-Galactose 1-phosphate. ATP + alpha-D-Galactose <=> ADP + alpha-D-Galactose 1-phosphate (R01092, EC 2.7.1.6). Catalysed by galactokinase: GALK1 (102102640).
(2) alpha-D-Galactose 1-phosphate <=> UDP-alpha-D-galactose. UDP-glucose + alpha-D-Galactose 1-phosphate <=> D-Glucose 1-phosphate + UDP-alpha-D-galactose (R00955, EC 2.7.7.12). Catalysed by UDPglucose--hexose-1-phosphate uridylyltransferase: GALT (102110537).

GDP-L-Fuc biosynthesis, L-Fuc => GDP-L-Fuc (module M01001, complete in this genome):
(1) L-Fucose => L-Fucose 1-phosphate. ATP + L-Fucose <=> ADP + L-Fucose 1-phosphate (R03161, EC 2.7.1.52). Catalysed by fucokinase: FCSK (102104108).
(2) L-Fucose 1-phosphate <=> GDP-L-fucose. GTP + L-Fucose 1-phosphate <=> Diphosphate + GDP-L-fucose (R01951, EC 2.7.7.30). Catalysed by fucose-1-phosphate guanylyltransferase: FPGT (102112093).

UDP-Xyl/L-Ara biosynthesis, UDP-Glc => UDP-Xyl => UDP-L-Ala (module M00997, partly present):
(1) UDP-glucose => UDP-glucuronate. UDP-glucose + H2O + 2 NAD+ <=> UDP-glucuronate + 2 NADH + 2 H+ (R00286, EC 1.1.1.22). Catalysed by UDPglucose 6-dehydrogenase: UGDH (102107340).
(2) UDP-glucuronate => UDP-D-xylose. UDP-glucuronate <=> UDP-D-xylose + CO2 (R01384, EC 4.1.1.35). Catalysed by UDP-glucuronate decarboxylase: UXS1 (102108787).
(3) UDP-D-xylose <=> UDP-L-arabinose. Reaction R01473. No gene is listed for this step.

Further reactions:
  N-Acetyl-alpha-D-galactosamine 1-phosphate <=> UDP-N-acetyl-D-galactosamine. UTP + N-Acetyl-alpha-D-galactosamine 1-phosphate <=> Diphosphate + UDP-N-acetyl-D-galactosamine (R10183, EC 2.7.7.83). Catalysed by UDP-N-acetylglucosamine/UDP-N-acetylgalactosamine diphosphorylase: UAP1L1, UAP1.
  N-Acetyl-D-glucosamine => N-Acetyl-D-glucosamine 6-phosphate. ATP + N-Acetyl-D-glucosamine <=> ADP + N-Acetyl-D-glucosamine 6-phosphate (R01201, EC 2.7.1.59). Catalysed by N-acetylglucosamine kinase: NAGK (102109694).
  D-Fructose 6-phosphate <=> D-Mannose 6-phosphate. D-Mannose 6-phosphate <=> D-Fructose 6-phosphate (R00772, EC 5.3.1.8). Catalysed by mannose-6-phosphate isomerase: MPI (102111704).
  UDP-glucose <=> UDP-alpha-D-galactose (R00291, EC 5.1.3.2). Catalysed by UDP-glucose 4-epimerase: GALE (102112766).
  D-Glucosamine 6-phosphate => D-Fructose 6-phosphate. D-Glucosamine 6-phosphate + H2O <=> D-Fructose 6-phosphate + Ammonia (R00765, EC 3.5.99.6). Catalysed by glucosamine-6-phosphate deaminase: GNPDA2 (102102665), GNPDA1 (102102815).
  Chitin => N-Acetyl-D-glucosamine. Chitin + H2O <=> N-Acetyl-D-glucosamine + Chitin (R01206, EC 3.2.1.14). Catalysed by chitinase: 102099350, 102102456.
  N-Acetyl-D-mannosamine => N-Acetyl-D-mannosamine 6-phosphate. ATP + N-Acetyl-D-mannosamine <=> ADP + N-Acetyl-D-mannosamine 6-phosphate (R02705, EC 2.7.1.60). Catalysed by bifunctional UDP-N-acetylglucosamine 2-epimerase / N-acetylmannosamine kinase: GNE (102107864).
  N-Acetyl-D-glucosamine 6-phosphate => D-Glucosamine 6-phosphate. N-Acetyl-D-glucosamine 6-phosphate + H2O <=> D-Glucosamine 6-phosphate + Acetate (R02059, EC 3.5.1.25). Catalysed by N-acetylglucosamine-6-phosphate deacetylase: AMDHD2 (102112059).
  D-Glucosamine => D-Glucosamine 6-phosphate. ATP + D-Glucosamine <=> ADP + D-Glucosamine 6-phosphate (R01961, EC 2.7.1.1). Catalysed by hexokinase: 102099289, HK1, HK3, HK2.
  Chitin => Chitobiose. Chitin + H2O <=> Chitobiose + Chitin (R02334, EC 3.2.1.14). Catalysed by chitinase: 102099350, 102102456.
  Chitobiose => N-Acetyl-D-glucosamine. Chitobiose + H2O <=> 2 N-Acetyl-D-glucosamine (R00022, EC 3.2.1.52). Catalysed by hexosaminidase: HEXB (102101220), HEXA (102106796).
  alpha-D-Glucose 6-phosphate <=> beta-D-Fructose 6-phosphate (R02740, EC 5.3.1.9). Catalysed by glucose-6-phosphate isomerase: GPI (102107074).
  alpha-D-Glucose 6-phosphate <=> D-Fructose 6-phosphate (R13199, EC 5.3.1.9). Catalysed by glucose-6-phosphate isomerase: GPI.
  D-Fructose => D-Fructose 6-phosphate. ATP + D-Fructose <=> ADP + D-Fructose 6-phosphate (R00760, EC 2.7.1.1). Catalysed by hexokinase: 102099289, HK1, HK3, HK2.
  N-Acetyl-D-galactosamine => N-Acetyl-alpha-D-galactosamine 1-phosphate. N-Acetyl-D-galactosamine + ATP <=> N-Acetyl-alpha-D-galactosamine 1-phosphate + ADP (R08967, EC 2.7.1.157). Catalysed by N-acetylgalactosamine kinase: GALK2 (102104028).

Compounds on the reference map, across all species:
UDP-glucose; D-Glucose; UDP-N-acetyl-alpha-D-glucosamine; UDP-alpha-D-galactose; D-Fructose 6-phosphate; D-Fructose; GDP-mannose; D-Glucose 1-phosphate; N-Acetyl-D-glucosamine; D-Mannose; UDP-glucuronate; D-Xylose; UDP-D-xylose; D-Glucuronate; UDP-N-acetyl-D-galactosamine; D-Arabinose; L-Arabinose; alpha-D-Glucose; D-Mannose 6-phosphate; GDP-L-fucose; D-Glucosamine; D-Galacturonate; D-Glucosamine 6-phosphate; N-Acetyl-D-glucosamine 6-phosphate; GDP-glucose; alpha-D-Galactose 1-phosphate; Chitin; ADP-glucose; CDP-glucose; UDP-D-galacturonate; D-Mannose 1-phosphate; N-Acetyl-D-mannosamine; alpha-D-Glucose 6-phosphate; Pectin; Chitosan; dTDP-glucose; UDP-L-arabinose; GDP-D-mannuronate; alpha-D-Galactose; L-Fucose; UDP-N-acetylmuramate; N-Acetyl-D-galactosamine; UDP-N-acetyl-D-mannosamine; UDP-apiose; Chitobiose; D-Galactosamine; GDP-L-galactose; 1,4-beta-D-Xylan; Arabinan; N-Acetylmuramate; L-Fucose 1-phosphate; UDP-alpha-D-galactofuranose; alpha-D-Xylose 1-phosphate; beta-L-Arabinose 1-phosphate; 1-Phospho-alpha-D-galacturonate; N-Acetyl-D-mannosamine 6-phosphate; N-Acetyl-alpha-D-glucosamine 1-phosphate; UDP-N-acetyl-3-(1-carboxyvinyl)-D-glucosamine; D-Glucuronate 1-phosphate; D-Glucosaminide; alpha-D-Glucosamine 1-phosphate; N-Acetyl-D-galactosamine 6-phosphate; D-Galactosamine 6-phosphate; UDP-6-sulfoquinovose; GDP-L-gulose; alpha-D-Arabinopyranose 1-phosphate; N-Acetylmuramic acid 6-phosphate; GDP-D-arabinopyranose; N-Acetyl-alpha-D-galactosamine 1-phosphate; UDP-L-arabinofuranose; 1,6-Anhydro-N-acetyl-beta-muramate; N-Acetylmuramic acid alpha-1-phosphate; alpha-D-Galactosamine 1-phosphate

Modules complete in this genome:
  UDP-Glc biosynthesis, Glc => UDP-Glc (M00549)
  UDP-Gal biosynthesis, Gal => UDP-Gal (M00554)
  UDP-GlcNAc biosynthesis, eukaryotes, Fru-6P => UDP-GlcNAc (M00892)
  UDP-GlcNAc biosynthesis, GlcNAc => UDP-GlcNAc (M01003)
  GDP-Man biosynthesis, Man => GDP-Man (M01015)
  GDP-L-Fuc biosynthesis, L-Fuc => GDP-L-Fuc (M01001)
  GDP-Man biosynthesis, Fru-6P => GDP-Man (M01000)

Related pathways:
  Glycolysis / Gluconeogenesis; Pentose and glucuronate interconversions; Fructose and mannose metabolism; Galactose metabolism; Ascorbate and aldarate metabolism; Starch and sucrose metabolism; N-Glycan biosynthesis; Neomycin, kanamycin and gentamicin biosynthesis; Biosynthesis of various nucleotide sugars
